UDP-N-acetyl-alpha-D-glucosamine biosynthesis in Alkalicoccus saliphilus

Class: Nucleotide-sugar biosynthesis. Proteins placed by automatic annotation (unreviewed entries).

Sub-pathway: UDP-N-acetyl-alpha-D-glucosamine from N-acetyl-alpha-D-glucosamine 1-phosphate
Step 1 of 1: UDP-N-acetylglucosamine diphosphorylase (EC 2.7.7.23); glucosamine-1-phosphate N-acetyltransferase (EC 2.3.1.157). Genes: glmU (C6Y45_12755, A0A2T4U430)
  N-acetyl-alpha-D-glucosamine 1-phosphate + UTP + H(+) = UDP-N-acetyl-alpha-D-glucosamine + diphosphate [RHEA:13509]
  alpha-D-glucosamine 1-phosphate + acetyl-CoA = N-acetyl-alpha-D-glucosamine 1-phosphate + CoA + H(+) [RHEA:13725]
